EIF3L
Organism: Homo sapiens
Evidence: text mining, prediction, high-throughput screens or automatic expansion of pathway diagrams; not curated as such by hand
Identifier: Q9Y262
Protein name: Eukaryotic translation initiation factor 3 subunit L

Text-mined or predicted regulation:
- Transcription factors without a cited paper, each regulates transcription of EIF3L: CTCF, E2F1, ESR1, ETS1, GATA3, HNF4A, TFAP2C [PAZAR, DoRothEA confidence D]; GLYR1, ZBTB33 [ReMap, DoRothEA confidence D]